Organism: Oryza sativa ssp. indica
Source: MapMan bin assignment (PLAZA 5.0)

Genes assigned to this bin (1):
- OsR498G0611593100.01

MapMan bin: Chromatin organisation > post-translational histone modification > histone acetylation > NuA4 histone acetyltransferase complex > module shared with NuA4/SWR1 complexes > component YAF9
Identifier: 12.3.1.1.5.2
Parent bin: Chromatin organisation > post-translational histone modification > histone acetylation > NuA4 histone acetyltransferase complex > module shared with NuA4/SWR1 complexes
